FAD biosynthesis in Aurantiacibacter aquimixticola

Class: Cofactor biosynthesis. Proteins placed by automatic annotation (unreviewed entries).

Sub-pathway: FAD from FMN
Step 1 of 1: FAD synthase (EC 2.7.7.2); riboflavin kinase (EC 2.7.1.26). Genes: D6201_09920 (A0A419RV16)
  FMN + ATP + H(+) = FAD + diphosphate [RHEA:17237]
  riboflavin + ATP = FMN + ADP + H(+) [RHEA:14357]
